Ascorbate and aldarate metabolism in Variovorax paradoxus H108
Subsystem of AGORA2 Variovorax paradoxus H108, a genome-scale metabolic model of Variovorax paradoxus H108, version 2.01. It holds 7 reactions and 8 genes.

1. L-Arabinono-1,4-lactone lactonohydrolase (AB14LACH), EC 3.1.1.15
   L-Arabinono-1,4-lactone + H2O <-> L-Arabinonate + H+  (cytosol)
   Genes: APR47_RS31990

2. L-Arabinonate hydro-lyase (ARABTH), EC 4.2.1.25
   L-Arabinonate <-> 2-Dehydro-3-deoxy-L-pentonate + H2O  (cytosol)
   Genes: APR47_RS10670 or APR47_RS32045 or APR47_RS30000

3. 2-Dehydro-3-deoxy-L-arabinonate hydro-lyase (2DDPENTHL), EC 4.2.1.43
   2-Dehydro-3-deoxy-L-pentonate -> 2,5-Dioxopentanoate + H2O  (cytosol)
   Genes: APR47_RS32050

4. galactarate dehydratase (GALCTD), EC 4.2.1.42
   D-Galactarate -> 5-Dehydro-4-deoxy-D-glucarate + H2O  (cytosol)
   Genes: APR47_RS27970

5. 5-Dehydro-4-deoxy-D-glucarate hydro-lyase (decarboxylating), irreversible (D4DGCDi)
   5-Dehydro-4-deoxy-D-glucarate + H+ -> 2,5-Dioxopentanoate + CO2 + H2O  (cytosol)
   Genes: APR47_RS27910

6. glucarate dehydratase (GLCRD), EC 4.2.1.40
   D-glucarate(2-) -> 5-Dehydro-4-deoxy-D-glucarate + H2O  (cytosol)
   Genes: APR47_RS27895

7. D-glucarate hydro-lyase (GLCRHL), EC 4.2.1.40
   D-glucarate(2-) -> 2-Dehydro-3-deoxy-D-glucarate + H2O  (cytosol)
   Genes: APR47_RS27895

Genes: APR47_RS32050, APR47_RS31990, APR47_RS10670, APR47_RS32045, APR47_RS30000, APR47_RS27910, APR47_RS27970, APR47_RS27895